Glycolysis / Gluconeogenesis - Acidaminococcus intestini
KEGG pathway ain00010
Organism: Acidaminococcus intestini (Prokaryotes > Bacteria > other Bacillota > Acidaminococcus)
Derived from the reference map by orthology, which does not show that the pathway is active here.
Class: Metabolism > Carbohydrate metabolism

Glycolysis is the process of converting glucose into pyruvate and generating small amounts of ATP (energy) and NADH (reducing power). It is a central pathway that produces important precursor metabolites: six-carbon compounds of glucose-6P and fructose-6P and three-carbon compounds of glycerone-P, glyceraldehyde-3P, glycerate-3P, phosphoenolpyruvate, and pyruvate. Acetyl-CoA, another important precursor metabolite, is produced by oxidative decarboxylation of pyruvate. When the enzyme genes of this pathway are examined in completely sequenced genomes, the reaction steps of three-carbon compounds from glycerone-P to pyruvate form a conserved core module, which is found in almost all organisms and which sometimes contains operon structures in bacterial genomes. Gluconeogenesis is a synthesis pathway of glucose from noncarbohydrate precursors. It is essentially a reversal of glycolysis with minor variations of alternative paths.

[Gluconeogenesis, oxaloacetate => fructose-6P (module M00003, complete in this genome)]
1. Oxaloacetate => Phosphoenolpyruvate. ATP + Oxaloacetate <=> ADP + Phosphoenolpyruvate + CO2 (R00341, EC 4.1.1.49). Catalysed by phosphoenolpyruvate carboxykinase (ATP): pckA (Acin_0475).
2. Phosphoenolpyruvate <=> 2-Phospho-D-glycerate. 2-Phospho-D-glycerate <=> Phosphoenolpyruvate + H2O (R00658, EC 4.2.1.11). Catalysed by enolase 1/2/3: eno (Acin_1480).
3. 2-Phospho-D-glycerate <=> 3-Phospho-D-glycerate (R01518, EC 5.4.2.12). Catalysed by 2,3-bisphosphoglycerate-independent phosphoglycerate mutase: gpm (Acin_1481).
4. 3-Phospho-D-glycerate <=> 3-Phospho-D-glyceroyl phosphate. ATP + 3-Phospho-D-glycerate <=> ADP + 3-Phospho-D-glyceroyl phosphate (R01512, EC 2.7.2.3). Catalysed by phosphoglycerate kinase: pgk (Acin_1482).
5. 3-Phospho-D-glyceroyl phosphate <=> D-Glyceraldehyde 3-phosphate. D-Glyceraldehyde 3-phosphate + Orthophosphate + NAD+ <=> 3-Phospho-D-glyceroyl phosphate + NADH + H+ (R01061, EC 1.2.1.12). Catalysed by glyceraldehyde 3-phosphate dehydrogenase (phosphorylating): gapA (Acin_1483).
6. D-Glyceraldehyde 3-phosphate <=> Glycerone phosphate (R01015, EC 5.3.1.1). Catalysed by triosephosphate isomerase (TIM): pgk.
7. Glycerone phosphate + D-Glyceraldehyde 3-phosphate <=> D-Fructose 1,6-bisphosphate. D-Fructose 1,6-bisphosphate <=> Glycerone phosphate + D-Glyceraldehyde 3-phosphate (R01068, EC 4.1.2.13). Catalysed by fructose-bisphosphate aldolase, class II: fbaA (Acin_1123).
8. D-Fructose 1,6-bisphosphate => D-Fructose 6-phosphate. D-Fructose 1,6-bisphosphate + H2O <=> D-Fructose 6-phosphate + Orthophosphate (R00762, EC 3.1.3.11). Catalysed by fructose-1,6-bisphosphatase II: glpX (Acin_0781).

[Glycolysis (Embden-Meyerhof pathway), glucose => pyruvate (module M00001, partly present)]
1. alpha-D-Glucose => alpha-D-Glucose 6-phosphate. Reaction R01786 or R02189 or R09085. No gene is listed for this step.
2. alpha-D-Glucose 6-phosphate <=> D-Fructose 6-phosphate (R13199, EC 5.3.1.9). Catalysed by glucose-6-phosphate isomerase: pgi (Acin_2080).
3. D-Fructose 6-phosphate => D-Fructose 1,6-bisphosphate. ATP + D-Fructose 6-phosphate <=> ADP + D-Fructose 1,6-bisphosphate (R00756, EC 2.7.1.11). Catalysed by ATP-dependent phosphofructokinase / diphosphate-dependent phosphofructokinase: pfk (Acin_2217).
4. D-Fructose 1,6-bisphosphate <=> Glycerone phosphate + D-Glyceraldehyde 3-phosphate. Reaction R01068 (fbaA), as in step 7 of module M00003.
5. Glycerone phosphate <=> D-Glyceraldehyde 3-phosphate. Reaction R01015 (pgk), as in step 6 of module M00003.
6. D-Glyceraldehyde 3-phosphate <=> 3-Phospho-D-glyceroyl phosphate. Reaction R01061 (gapA), as in step 5 of module M00003.
7. 3-Phospho-D-glyceroyl phosphate <=> 3-Phospho-D-glycerate. Reaction R01512 (pgk), as in step 4 of module M00003.
8. 3-Phospho-D-glycerate <=> 2-Phospho-D-glycerate. Reaction R01518 (gpm), as in step 3 of module M00003.
9. 2-Phospho-D-glycerate <=> Phosphoenolpyruvate. Reaction R00658 (eno), as in step 2 of module M00003.
10. Phosphoenolpyruvate => Pyruvate. ATP + Pyruvate <=> ADP + Phosphoenolpyruvate (R00200, EC 2.7.1.40). Catalysed by pyruvate kinase: pyk (Acin_1656).

[Further reactions]
Pyruvate <=> Acetyl-CoA. 2 Reduced ferredoxin + Acetyl-CoA + CO2 + 2 H+ <=> 2 Oxidized ferredoxin + Pyruvate + CoA (R01196, EC 1.2.7.1, 1.2.7.11). Catalysed by 2-oxoglutarate/2-oxoacid ferredoxin oxidoreductase subunit alpha: korA (Acin_0621), korA (Acin_1568); 2-oxoglutarate/2-oxoacid ferredoxin oxidoreductase subunit beta: korB (Acin_0622), korB (Acin_1567); pyruvate-ferredoxin/flavodoxin oxidoreductase: Acin_0057, Acin_1089, Acin_2032, Acin_2290.
alpha-D-Glucose 6-phosphate <=> beta-D-Glucose 6-phosphate (R02739, EC 5.3.1.9). Catalysed by glucose-6-phosphate isomerase: pgi.
alpha-D-Glucose 6-phosphate <=> beta-D-Fructose 6-phosphate (R02740, EC 5.3.1.9). Catalysed by glucose-6-phosphate isomerase: pgi.
D-Fructose 6-phosphate <=> D-Fructose 1,6-bisphosphate. Diphosphate + D-Fructose 6-phosphate <=> Orthophosphate + D-Fructose 1,6-bisphosphate (R00764, EC 2.7.1.90). Catalysed by ATP-dependent phosphofructokinase / diphosphate-dependent phosphofructokinase: pfk.
Pyruvate <=> Phosphoenolpyruvate. ATP + Pyruvate + H2O <=> AMP + Phosphoenolpyruvate + Orthophosphate (R00199, EC 2.7.9.2). Catalysed by pyruvate, water dikinase: ppsA (Acin_2168).
Acetaldehyde <=> Acetate. Acetaldehyde + NAD+ + H2O <=> Acetate + NADH + H+ (R00710, EC 1.2.1.3). Catalysed by aldehyde dehydrogenase (NAD+): Acin_0724, Acin_2364.
(S)-Lactate <=> Pyruvate. (S)-Lactate + NAD+ <=> Pyruvate + NADH + H+ (R00703, EC 1.1.1.27). Catalysed by L-lactate dehydrogenase: ldh (Acin_0505), ldh (Acin_2417).
D-Glucose => alpha-D-Glucose 6-phosphate. Protein N(pi)-phospho-L-histidine + D-Glucose <=> Protein histidine + alpha-D-Glucose 6-phosphate (R02738, EC 2.7.1.199). Catalysed by sugar PTS system EIIA component: crr (Acin_0384).
Salicin => Salicin 6-phosphate. Protein N(pi)-phospho-L-histidine + Salicin <=> Protein histidine + Salicin 6-phosphate (R04394, EC 2.7.1.-). Catalysed by sugar PTS system EIIA component: crr.
Arbutin => Arbutin 6-phosphate. Protein N(pi)-phospho-L-histidine + Arbutin <=> Protein histidine + Arbutin 6-phosphate (R05132, EC 2.7.1.-). Catalysed by sugar PTS system EIIA component: crr.

[Compounds on the reference map, across all species]
Pyruvate; Acetyl-CoA; D-Glucose; Acetate; Oxaloacetate; Thiamin diphosphate; Phosphoenolpyruvate; Acetaldehyde; D-Fructose 6-phosphate; D-Glucose 1-phosphate; Glycerone phosphate; D-Glyceraldehyde 3-phosphate; (S)-Lactate; 3-Phospho-D-glycerate; beta-D-Glucose; 3-Phospho-D-glyceroyl phosphate; alpha-D-Glucose; D-Fructose 1,6-bisphosphate; Ethanol; 2-Phospho-D-glycerate; alpha-D-Glucose 6-phosphate; 2,3-Bisphospho-D-glycerate; beta-D-Glucose 6-phosphate; Salicin; 2-(alpha-Hydroxyethyl)thiamine diphosphate; Arbutin; Arbutin 6-phosphate; Salicin 6-phosphate; Enzyme N6-(lipoyl)lysine; Enzyme N6-(dihydrolipoyl)lysine; [Dihydrolipoyllysine-residue acetyltransferase] S-acetyldihydrolipoyllysine

[Modules complete in this genome]
Glycolysis, core module involving three-carbon compounds (M00002)
Gluconeogenesis, oxaloacetate => fructose-6P (M00003)
Pyruvate oxidation, pyruvate => acetyl-CoA (M00307)

[Related pathways]
Citrate cycle (TCA cycle); Pentose phosphate pathway; Starch and sucrose metabolism; Pyruvate metabolism; Propanoate metabolism; Carbon fixation by Calvin cycle
